# Phenylalanine metabolism - Actinomyces gaoshouyii
KEGG pathway actp00360
Organism: Actinomyces gaoshouyii (Prokaryotes > Bacteria > Actinomycetota > Actinomyces)
The steps and any description are KEGG's general ones. This genome's genes are matched to them by orthology.
Class: Metabolism > Amino acid metabolism

## Reactions
Phenylpyruvate <=> L-Phenylalanine. L-Phenylalanine + 2-Oxoglutarate <=> Phenylpyruvate + L-Glutamate (R00694, EC 2.6.1.1, 2.6.1.9). Catalysed by aspartate aminotransferase: B6G06_01870; histidinol-phosphate aminotransferase: B6G06_00165, B6G06_05535.
